Pathway: Other glycan degradation - Fibrella aestuarina
KEGG pathway fae00511
Organism: Fibrella aestuarina (Prokaryotes > Bacteria > Bacteroidota > Fibrella)
Derived from the reference map by orthology, which does not show that the pathway is active here.
Class: Metabolism > Glycan biosynthesis and metabolism

[Genes]
- lacZ (FAES_4351): beta-galactosidase [K01190; EC 3.2.1.23]
- FAES_1486: Beta-N-acetylhexosaminidase [K12373; EC 3.2.1.52]
- FAES_1703: Beta-N-acetylhexosaminidase [K12373; EC 3.2.1.52]
- FAES_2073: beta-hexosaminidase [K12373; EC 3.2.1.52]
- FAES_3105: Beta-N-acetylhexosaminidase [K12373; EC 3.2.1.52]
- FAES_3487: beta-hexosaminidase [K12373; EC 3.2.1.52]
- FAES_2367: hypothetical protein [K01191; EC 3.2.1.24]
- FAES_0014: alpha-L-fucosidase [K01206; EC 3.2.1.51]
- FAES_1485: Alpha-L-fucosidase [K01206; EC 3.2.1.51]
- FAES_2006: alpha-L-fucosidase [K01206; EC 3.2.1.51]
- FAES_2240: alpha-L-fucosidase [K01206; EC 3.2.1.51]
- FAES_2334: coagulation factor 5/8 type domain protein [K01206; EC 3.2.1.51]
- FAES_4254: alpha-L-fucosidase [K01206; EC 3.2.1.51]
- FAES_4921: Alpha-L-fucosidase [K01206; EC 3.2.1.51]
- FAES_1668: Alpha-L-fucosidase [K15923; EC 3.2.1.51]
- FAES_2345: alpha-L-fucosidase [K15923; EC 3.2.1.51]
- FAES_4706: alpha-L-fucosidase [K15923; EC 3.2.1.51]
- FAES_1477: N4-(beta-N-acetylglucosaminyl)-L-asparaginase [K01444; EC 3.5.1.26]
- FAES_2215: glucosylceramidase [K01201; EC 3.2.1.45]
